A KEGG organism pathway
Organism: Actinokineospora sp. UTMC 2448 (Prokaryotes > Bacteria > Actinomycetota > Actinokineospora)
The steps and any description are KEGG's general ones. This genome's genes are matched to them by orthology.

Reaction sequence 1
(1) Decaprenol phosphate + UDP-N-acetyl-D-glucosamine => GlcNAc-pyrophosphoryldecaprenol. UDP-N-acetyl-D-glucosamine + Decaprenol phosphate <=> UMP + GlcNAc-pyrophosphoryldecaprenol (R12075, EC 2.7.8.35). Catalysed by UDP-GlcNAc:undecaprenyl-phosphate/decaprenyl-phosphate GlcNAc-1-phosphate transferase: wecA (Actkin_05143).
(2) GlcNAc-pyrophosphoryldecaprenol + dTDP-L-rhamnose => Rhamnosyl-N-acetyl-glucosaminyl-decaprenyl diphosphate. dTDP-L-rhamnose + GlcNAc-pyrophosphoryldecaprenol <=> dTDP + Rhamnosyl-N-acetyl-glucosaminyl-decaprenyl diphosphate (R12077, EC 2.4.1.289). Catalysed by N-acetylglucosaminyl-diphospho-decaprenol L-rhamnosyltransferase: wbbL_3 (Actkin_05527).
(3) Rhamnosyl-N-acetyl-glucosaminyl-decaprenyl diphosphate + UDP-alpha-D-galactofuranose => Glycolipid 3. UDP-alpha-D-galactofuranose + Rhamnosyl-N-acetyl-glucosaminyl-decaprenyl diphosphate <=> UDP + Glycolipid 3 (R12078, EC 2.4.1.287). Catalysed by rhamnopyranosyl-N-acetylglucosaminyl-diphospho-decaprenol beta-1,3/1,4-galactofuranosyltransferase: glfT1 (Actkin_00167).
(4) Glycolipid 3 => Glycolipid 4. UDP-alpha-D-galactofuranose + Glycolipid 3 <=> UDP + Glycolipid 4 (R12079, EC 2.4.1.287). Catalysed by rhamnopyranosyl-N-acetylglucosaminyl-diphospho-decaprenol beta-1,3/1,4-galactofuranosyltransferase: glfT1.
(5) Glycolipid 4 => Glycolipid 5. UDP-alpha-D-galactofuranose + Glycolipid 4 <=> UDP + Glycolipid 5 (R12080, EC 2.4.1.288). Catalysed by galactofuranosylgalactofuranosylrhamnosyl-N-acetylglucosaminyl-diphospho-decaprenol beta-1,5/1,6-galactofuranosyltransferase: glfT2_1 (Actkin_00153), glfT2_2 (Actkin_00154).

The pathway described above: Arabinogalactan biosynthesis - Mycobacterium - Actinokineospora sp. UTMC 2448
KEGG pathway actu00572
Class: Metabolism > Glycan biosynthesis and metabolism

Just like lipoarabinomannan (map00571), arabinogalactan (AG) is a major heteropolysaccharide found on the mycobacterium cell wall. AG consists of a linear galactan chain of galactofuranosyl (Galf) residues covalently connected to peptidoglycan (PG), with branches of three similar arabinan chains comprising arabinofuranosyl (Araf) residues. The non-reducing ends of arabinans are often covalently attached to the long fatty acids of mycolic acids. Thus, the covalently linked network of PG and mycolylated AG, termed the mycolyl-arabinogalactan-peptidoglycan (mAGP) complex, forms an exceptionally robust cell wall and provides a permeability barrier to antibiotics.

Modules complete in this genome
Galactofuranan biosynthesis, decaprenyl phosphate + UDP-GlcNAc (+ dTDP-Rha/UDP-Galf) => GL-5 (M00888)
